MapMan bin: Protein biosynthesis > translation initiation > Pre-Initiation Complex (PIC) module > eIF2 Met-tRNA binding factor activity > eIF2-GDP recycling complex (eIF2B) > component eIF2B-epsilon
Species: Medicago truncatula
Database: MapMan bin assignment (PLAZA 5.0)
Identifier: 17.4.1.2.3.5
Parent bin: Protein biosynthesis > translation initiation > Pre-Initiation Complex (PIC) module > eIF2 Met-tRNA binding factor activity > eIF2-GDP recycling complex (eIF2B)

Genes assigned to this bin (1):
- Medtr7g115610
